Multi-process regulation > RAM (Regulation of Ace2 and Morphogenesis) signalling
Salvia bowleyana, MapMan bin assignment (PLAZA 5.0)

Identifier: 27.12
Parent bin: Multi-process regulation
Child terms with annotated genes: Multi-process regulation > RAM (Regulation of Ace2 and Morphogenesis) signalling > protein kinase component (NDR) (7); Multi-process regulation > RAM (Regulation of Ace2 and Morphogenesis) signalling > NDR-activator component (MOB1/2) (3); Multi-process regulation > RAM (Regulation of Ace2 and Morphogenesis) signalling > scaffold component (MO25) (5)

Multi-process regulation > RAM (Regulation of Ace2 and Morphogenesis) signalling > protein kinase component (NDR) (7):
- SalBow1G1631
- SalBow3G1999
- SalBow3G2445
- SalBow4G0925
- SalBow4G2627
- SalBow6G0117
- SalBow7G1602

Multi-process regulation > RAM (Regulation of Ace2 and Morphogenesis) signalling > NDR-activator component (MOB1/2) (3):
SalBow4G1593 SalBow6G5064 SalBow8G1125

Multi-process regulation > RAM (Regulation of Ace2 and Morphogenesis) signalling > scaffold component (MO25) (5):
SalBow1G1696, SalBow2G3386, SalBow2G0609, SalBow2G2602, SalBow8G0650
